Protein modification > phosphorylation > protein serine/threonine phosphatase superfamily > PPM/PP2C Mn/Mg-dependent phosphatase families > clade B phosphatase
Davidia involucrata, MapMan bin assignment (PLAZA 5.0)

Identifier: 18.4.25.2.2
Parent bin: Protein modification > phosphorylation > protein serine/threonine phosphatase superfamily > PPM/PP2C Mn/Mg-dependent phosphatase families

Genes assigned to this bin (1):
- Dinv03092
